L-threonine biosynthesis in Halomonas shengliensis

Class: Amino-acid biosynthesis. Proteins placed by automatic annotation (unreviewed entries).

Sub-pathway: L-threonine from L-aspartate
Step 1 of 5: aspartate kinase (EC 2.7.2.4). Genes: SAMN04487957_10257 (A0A1H0EI52), SAMN04487957_106142 (A0A1H0JJL2)
  L-aspartate + ATP = 4-phospho-L-aspartate + ADP [RHEA:23776]
Step 2 of 5: aspartate-semialdehyde dehydrogenase (EC 1.2.1.11). Genes: asd (SAMN04487957_105243, A0A1H0ISG6)
  L-aspartate 4-semialdehyde + phosphate + NADP(+) = 4-phospho-L-aspartate + NADPH + H(+) [RHEA:24284]
Step 3 of 5: homoserine dehydrogenase (EC 1.1.1.3). Genes: SAMN04487957_102171 (A0A1H0ERC2)
  L-homoserine + NAD(+) = L-aspartate 4-semialdehyde + NADH + H(+) [RHEA:15757]
Step 4 of 5: homoserine kinase (EC 2.7.1.39). Genes: thrB (SAMN04487957_10792, A0A1H0K695)
  L-homoserine + ATP = O-phospho-L-homoserine + ADP + H(+) [RHEA:13985]
Step 5 of 5: threonine synthase (EC 4.2.3.1). Genes: SAMN04487957_102170 (A0A1H0ERJ5)
  O-phospho-L-homoserine + H2O = L-threonine + phosphate [RHEA:10840]
